# Protein homeostasis > protein quality control > ribosome-associated chaperone activities > NAC chaperone heterodimer

Organism: Digitaria exilis
Source: MapMan bin assignment (PLAZA 5.0)

Protein homeostasis > protein quality control > ribosome-associated chaperone activities > NAC chaperone heterodimer > subunit alpha (6):
- Dexi9A01G0035720
- Dexi9A01G0038020
- Dexi9A01G0048800
- Dexi9B01G0034390
- Dexi9B01G0036950
- Dexi9B01G0048220

Protein homeostasis > protein quality control > ribosome-associated chaperone activities > NAC chaperone heterodimer > subunit beta (6):
Dexi9A01G0001030, Dexi9A01G0020290, Dexi9B01G0000930, Dexi9B01G0019820, Dexi9B01G0048970, DexiUA01G0021480

Identifier: 19.1.2.1
Parent bin: Protein homeostasis > protein quality control > ribosome-associated chaperone activities
Child terms with annotated genes: Protein homeostasis > protein quality control > ribosome-associated chaperone activities > NAC chaperone heterodimer > subunit alpha (6); Protein homeostasis > protein quality control > ribosome-associated chaperone activities > NAC chaperone heterodimer > subunit beta (6)
